Biotin metabolism in unclassified Blautia (metagenomic species pangenome msp_0309)
Subsystem of Gut microbiome atlas model msp_0309, a genome-scale metabolic model of unclassified Blautia (metagenomic species pangenome msp_0309). It holds 3 reactions.
The model file names no subsystems; reactions are grouped by the subsystem or pathway that their identifiers have in BiGG, VMH, KEGG or MetaCyc, so a group may be only a fragment of its pathway.

1. Biotin:CoA ligase (AMP-forming) (rxn00792), EC 6.2.1.11, 6.3.4.9, 6.3.4.10, 6.3.4.11, 6.3.4.15
   PPi + Biotinyl-5-AMP → ATP + H+ + BIOT  (cytosol)

2. 6-Carboxyhexanoyl-CoA:L-alanine C-carboxyhexanoyltransferase (rxn02297), EC 2.3.1.47
   L-Alanine + H+ + Pimeloyl-CoA → CoA + CO2 + 8-Amino-7-oxononanoate  (cytosol)

3. Biotinyl-5'-AMP:apo-[carboxylase] ligase (AMP-forming) (rxn06864), EC 6.3.4.9, 6.3.4.10, 6.3.4.11, 6.3.4.15
   Biotinyl-5-AMP + Apo-[carboxylase] → AMP + Holo-[carboxylase]  (cytosol)